Monobactam biosynthesis - Pannonibacter phragmitetus
KEGG pathway pphr00261
Organism: Pannonibacter phragmitetus (Prokaryotes > Bacteria > Alphaproteobacteria > Pannonibacter)
Genes are placed on KEGG's reference pathway by orthology. The organism may not use every step.
Class: Metabolism > Biosynthesis of other secondary metabolites

Reactions:
L-Aspartate => 4-Phospho-L-aspartate. ATP + L-Aspartate <=> ADP + 4-Phospho-L-aspartate (R00480, EC 2.7.2.4). Catalysed by aspartate kinase: APZ00_08360.
Sulfate => Adenylyl sulfate. ATP + Sulfate <=> Diphosphate + Adenylyl sulfate (R00529, EC 2.7.7.4). Catalysed by bifunctional enzyme CysN/CysC: APZ00_22460; sulfate adenylyltransferase subunit 2: APZ00_22465.
Pyruvate + L-Aspartate 4-semialdehyde => (2S,4S)-4-Hydroxy-2,3,4,5-tetrahydrodipicolinate. L-Aspartate 4-semialdehyde + Pyruvate <=> (2S,4S)-4-Hydroxy-2,3,4,5-tetrahydrodipicolinate + H2O (R10147, EC 4.3.3.7). Catalysed by 4-hydroxy-tetrahydrodipicolinate synthase: APZ00_03760, APZ00_10110, APZ00_18660, APZ00_20235, APZ00_22170, APZ00_22245, APZ00_24455.
(2S,4S)-4-Hydroxy-2,3,4,5-tetrahydrodipicolinate => 2,3,4,5-Tetrahydrodipicolinate. 2,3,4,5-Tetrahydrodipicolinate + NAD+ + H2O <=> (2S,4S)-4-Hydroxy-2,3,4,5-tetrahydrodipicolinate + NADH + H+ (R04198, EC 1.17.1.8). Catalysed by 4-hydroxy-tetrahydrodipicolinate reductase: APZ00_05010, APZ00_24460.
(2S,4S)-4-Hydroxy-2,3,4,5-tetrahydrodipicolinate => 2,3,4,5-Tetrahydrodipicolinate. 2,3,4,5-Tetrahydrodipicolinate + NADP+ + H2O <=> (2S,4S)-4-Hydroxy-2,3,4,5-tetrahydrodipicolinate + NADPH + H+ (R04199, EC 1.17.1.8). Catalysed by 4-hydroxy-tetrahydrodipicolinate reductase: APZ00_05010, APZ00_24460.

Other genes on the map:
APZ00_07835: aspartate-semialdehyde dehydrogenase [K00133; EC 1.2.1.11]
